# Protein modification > cysteine disulfide formation > apoplast

Organism: Fragaria vesca
Source: MapMan bin assignment (PLAZA 5.0)

Protein modification > cysteine disulfide formation > apoplast > atypical quiescin sulfhydryl oxidase (QSOX) (1):
FvH4_4g32120

Identifier: 18.12.4
Parent bin: Protein modification > cysteine disulfide formation
Child terms with annotated genes: Protein modification > cysteine disulfide formation > apoplast > atypical quiescin sulfhydryl oxidase (QSOX) (1)
